Fructose and mannose metabolism in Salibacterium qingdaonense CGMCC 1 6134
Subsystem of EMBL GEMs Salibacterium qingdaonense CGMCC 1 6134, a genome-scale metabolic model of Salibacterium qingdaonense CGMCC 1 6134. It holds 4 reactions and 6 genes.
The model file names no subsystems; reactions are grouped by the subsystem or pathway that their identifiers have in BiGG, VMH, KEGG or MetaCyc, so a group may be only a fragment of its pathway.

1. D Fructose 1 phosphate D glyceraldehyde 3 phosphate lyase (FBA2), EC 4.1.2.13
   D-Fructose 1-phosphate <-> Dihydroxyacetone phosphate + D-Glyceraldehyde  (cytosol)
   Genes: WP_090926471.1

2. Mannose 1 phosphate guanylyltransferase (MAN1PT), EC 2.7.7.13
   GTP + H+ + D-Mannose 1-phosphate -> GDP-D-mannose + Diphosphate  (cytosol)
   Genes: WP_090926340.1

3. L-rhamnose transport via proton symport (RMNt)
   H+ [extracellular space] + L-Rhamnose [extracellular space] -> H+ [cytosol] + L-Rhamnose [cytosol]
   Genes: WP_090927809.1

4. D sorbitol dehydrogenase  D fructose producing (SBTD_D2), EC 1.1.1.15
   Nicotinamide adenine dinucleotide + D-Sorbitol -> D-Fructose + H+ + Nicotinamide adenine dinucleotide - reduced  (cytosol)
   Genes: WP_090927953.1 or WP_090927964.1 or WP_090927987.1